A KEGG organism pathway
Organism: Ochotona curzoniae (black-lipped pika) (Eukaryotes > Animals > Mammals > Lagomorpha)
Projected from a reference pathway through KEGG orthologs, so not all of it need apply to this organism.

Reaction sequence 1
Step 1: Pyruvate + Thiamin diphosphate => 2-(alpha-Hydroxyethyl)thiamine diphosphate. Pyruvate + Thiamin diphosphate <=> 2-(alpha-Hydroxyethyl)thiamine diphosphate + CO2 (R00014, EC 1.2.4.1). Catalysed by pyruvate dehydrogenase E1 component subunit alpha: PDHA2 (121147328), PDHA1 (121167981); pyruvate dehydrogenase E1 component subunit beta: PDHB (121165810).
Step 2: 2-(alpha-Hydroxyethyl)thiamine diphosphate + Enzyme N6-(lipoyl)lysine <=> [Dihydrolipoyllysine-residue acetyltransferase] S-acetyldihydrolipoyllysine + Thiamin diphosphate (R03270, EC 1.2.4.1). Catalysed by pyruvate dehydrogenase E1 component subunit alpha: PDHA2, PDHA1; pyruvate dehydrogenase E1 component subunit beta: PDHB.
Step 3: [Dihydrolipoyllysine-residue acetyltransferase] S-acetyldihydrolipoyllysine => Acetyl-CoA + Enzyme N6-(dihydrolipoyl)lysine. Acetyl-CoA + Enzyme N6-(dihydrolipoyl)lysine <=> CoA + [Dihydrolipoyllysine-residue acetyltransferase] S-acetyldihydrolipoyllysine (R02569, EC 2.3.1.12). Catalysed by pyruvate dehydrogenase E2 component (dihydrolipoyllysine-residue acetyltransferase): DLAT (121154112).
Alternative to steps 1-3: Pyruvate => Acetyl-CoA. Pyruvate + CoA + NAD+ <=> Acetyl-CoA + CO2 + NADH + H+ (R00209, EC 1.2.1.104). Catalysed by pyruvate dehydrogenase E1 component subunit alpha: PDHA2, PDHA1; pyruvate dehydrogenase E1 component subunit beta: PDHB; dihydrolipoyl dehydrogenase: DLD (121170781); pyruvate dehydrogenase E2 component (dihydrolipoyllysine-residue acetyltransferase): DLAT.
Step 4: Enzyme N6-(dihydrolipoyl)lysine <=> Enzyme N6-(lipoyl)lysine. Enzyme N6-(dihydrolipoyl)lysine + NAD+ <=> Enzyme N6-(lipoyl)lysine + NADH + H+ (R07618, EC 1.8.1.4). Catalysed by dihydrolipoyl dehydrogenase: DLD.

Reaction sequence 2
Step 1: Glycine + Lipoylprotein <=> [Protein]-S8-aminomethyldihydrolipoyllysine + CO2 (R03425, EC 1.4.4.2). Catalysed by glycine cleavage system P protein (glycine dehydrogenase): GLDC (121162059).
Step 2: [Protein]-S8-aminomethyldihydrolipoyllysine + Tetrahydrofolate <=> Dihydrolipoylprotein + 5,10-Methylenetetrahydrofolate + Ammonia (R04125, EC 2.1.2.10). Catalysed by glycine cleavage system T protein (aminomethyltransferase): AMT (121165700).
Step 3: Dihydrolipoylprotein <=> Lipoylprotein. Dihydrolipoylprotein + NAD+ <=> Lipoylprotein + NADH + H+ (R03815, EC 1.8.1.4). Catalysed by dihydrolipoyl dehydrogenase: DLD.
Step 4: From the substrate of step 2: Glycine + Tetrahydrofolate => Ammonia + 5,10-Methylenetetrahydrofolate. Glycine + Tetrahydrofolate + NAD+ <=> 5,10-Methylenetetrahydrofolate + Ammonia + CO2 + NADH + H+ (R01221, EC 1.4.1.27). Catalysed by glycine cleavage system P protein (glycine dehydrogenase): GLDC; dihydrolipoyl dehydrogenase: DLD; glycine cleavage system T protein (aminomethyltransferase): AMT; glycine cleavage system H protein: GCSH (121157888).

Reaction sequence 3
Step 1: Octanoyl-[acp] => [Glycine cleavage system H]-N6-octanoyl-L-lysine. Octanoyl-[acp] + Glycine cleavage system H <=> [Glycine cleavage system H]-N6-octanoyl-L-lysine + Acyl-carrier protein (R12428, EC 2.3.1.181). Catalysed by lipoyl(octanoyl) transferase 2: LIPT2 (121145331).
Step 2: [Glycine cleavage system H]-N6-octanoyl-L-lysine => Dihydrolipoylprotein. [Glycine cleavage system H]-N6-octanoyl-L-lysine + [Fe-S] cluster scaffold protein carrying a [4Fe-4S]2+ cluster + 2 S-Adenosyl-L-methionine + 2 Reduced [2Fe-2S] ferredoxin + 8 H+ <=> Dihydrolipoylprotein + [Fe-S] cluster scaffold protein + 2 Hydrogen sulfide + 4 Fe2+ + 2 L-Methionine + 2 5'-Deoxyadenosine + 2 Oxidized [2Fe-2S] ferredoxin (R12424, EC 2.8.1.8). Catalysed by lipoyl synthase: LIAS (121146611).
Step 3: Dihydrolipoylprotein => Enzyme N6-(dihydrolipoyl)lysine. Dihydrolipoylprotein + Lipoyl-carrier protein E2 <=> Glycine cleavage system H + Enzyme N6-(dihydrolipoyl)lysine (R12432, EC 2.3.1.204). Catalysed by lipoyltransferase 1: LIPT1 (121165205).

Reaction sequence 4
Step 1: Octanoyl-[acp] => [Lipoyl-carrier protein E2]-N6-octanoyl-L-lysine. Octanoyl-[acp] + Lipoyl-carrier protein E2 <=> [Lipoyl-carrier protein E2]-N6-octanoyl-L-lysine + Acyl-carrier protein (R12427, EC 2.3.1.181). Catalysed by lipoyltransferase 1: LIPT1.
Step 2: [Lipoyl-carrier protein E2]-N6-octanoyl-L-lysine => Enzyme N6-(dihydrolipoyl)lysine. [Lipoyl-carrier protein E2]-N6-octanoyl-L-lysine + [Fe-S] cluster scaffold protein carrying a [4Fe-4S]2+ cluster + 2 S-Adenosyl-L-methionine + 2 Reduced [2Fe-2S] ferredoxin + 8 H+ <=> Enzyme N6-(dihydrolipoyl)lysine + [Fe-S] cluster scaffold protein + 2 Hydrogen sulfide + 4 Fe2+ + 2 L-Methionine + 2 5'-Deoxyadenosine + 2 Oxidized [2Fe-2S] ferredoxin (R12423, EC 2.8.1.8). Catalysed by lipoyl synthase: LIAS.
Step 3: From the substrate of step 1: Octanoyl-[acp] => [Glycine cleavage system H]-N6-octanoyl-L-lysine. Reaction R12428 (LIPT2), as in step 1 of reaction sequence 3.
Step 4: [Glycine cleavage system H]-N6-octanoyl-L-lysine => Dihydrolipoylprotein. Reaction R12424 (LIAS), as in step 2 of reaction sequence 3.

Further reactions
Links Enzyme N6-(dihydrolipoyl)lysine + 2-Methylpropanoyl-CoA and [Dihydrolipoyllysine-residue (2-methylpropanoyl)transferase] S-(2-methylpropanoyl)dihydrolipoyllysine. 2-Methylpropanoyl-CoA + Enzyme N6-(dihydrolipoyl)lysine <=> CoA + [Dihydrolipoyllysine-residue (2-methylpropanoyl)transferase] S-(2-methylpropanoyl)dihydrolipoyllysine (R02662, EC 2.3.1.168). Catalysed by 2-oxoisovalerate dehydrogenase E2 component (dihydrolipoyl transacylase): DBT (121168353).
Links Enzyme N6-(dihydrolipoyl)lysine + (S)-2-Methylbutanoyl-CoA and [Dihydrolipoyllysine-residue (2-methylpropanoyl)transferase] S-(2-methylbutanoyl)dihydrolipoyllysine. (S)-2-Methylbutanoyl-CoA + Enzyme N6-(dihydrolipoyl)lysine <=> CoA + [Dihydrolipoyllysine-residue (2-methylpropanoyl)transferase] S-(2-methylbutanoyl)dihydrolipoyllysine (R03174, EC 2.3.1.168). Catalysed by 2-oxoisovalerate dehydrogenase E2 component (dihydrolipoyl transacylase): DBT.
Links Enzyme N6-(dihydrolipoyl)lysine + 3-Methylbutanoyl-CoA and [Dihydrolipoyllysine-residue (2-methylpropanoyl)transferase] S-(3-methylbutanoyl)dihydrolipoyllysine. 3-Methylbutanoyl-CoA + Enzyme N6-(dihydrolipoyl)lysine <=> CoA + [Dihydrolipoyllysine-residue (2-methylpropanoyl)transferase] S-(3-methylbutanoyl)dihydrolipoyllysine (R04097, EC 2.3.1.168). Catalysed by 2-oxoisovalerate dehydrogenase E2 component (dihydrolipoyl transacylase): DBT.
2-Oxoglutarate + Thiamin diphosphate => 3-Carboxy-1-hydroxypropyl-ThPP. 2-Oxoglutarate + Thiamin diphosphate <=> 3-Carboxy-1-hydroxypropyl-ThPP + CO2 (R00621, EC 1.2.4.2). Catalysed by 2-oxoglutarate dehydrogenase E1 component: OGDH (121145871), OGDHL (121149763).
3-Carboxy-1-hydroxypropyl-ThPP + Enzyme N6-(lipoyl)lysine <=> [Dihydrolipoyllysine-residue succinyltransferase] S-succinyldihydrolipoyllysine + Thiamin diphosphate (R03316, EC 1.2.4.2). Catalysed by 2-oxoglutarate dehydrogenase E1 component: OGDH, OGDHL.
Links Thiamin diphosphate + 3-Methyl-2-oxobutanoic acid and 2-Methyl-1-hydroxypropyl-ThPP. 3-Methyl-2-oxobutanoic acid + Thiamin diphosphate <=> 2-Methyl-1-hydroxypropyl-ThPP + CO2 (R07599, EC 1.2.4.4). Catalysed by 2-oxoisovalerate dehydrogenase E1 component subunit alpha: BCKDHA (121153619); 2-oxoisovalerate dehydrogenase E1 component subunit beta: BCKDHB (121158727).
Links 2-Methyl-1-hydroxypropyl-ThPP + Enzyme N6-(lipoyl)lysine and Thiamin diphosphate + [Dihydrolipoyllysine-residue (2-methylpropanoyl)transferase] S-(2-methylpropanoyl)dihydrolipoyllysine. 2-Methyl-1-hydroxypropyl-ThPP + Enzyme N6-(lipoyl)lysine <=> [Dihydrolipoyllysine-residue (2-methylpropanoyl)transferase] S-(2-methylpropanoyl)dihydrolipoyllysine + Thiamin diphosphate (R07600, EC 1.2.4.4). Catalysed by 2-oxoisovalerate dehydrogenase E1 component subunit alpha: BCKDHA; 2-oxoisovalerate dehydrogenase E1 component subunit beta: BCKDHB.
Links Thiamin diphosphate + 4-Methyl-2-oxopentanoate and 3-Methyl-1-hydroxybutyl-ThPP. 4-Methyl-2-oxopentanoate + Thiamin diphosphate <=> 3-Methyl-1-hydroxybutyl-ThPP + CO2 (R07601, EC 1.2.4.4). Catalysed by 2-oxoisovalerate dehydrogenase E1 component subunit alpha: BCKDHA; 2-oxoisovalerate dehydrogenase E1 component subunit beta: BCKDHB.
Links 3-Methyl-1-hydroxybutyl-ThPP + Enzyme N6-(lipoyl)lysine and Thiamin diphosphate + [Dihydrolipoyllysine-residue (2-methylpropanoyl)transferase] S-(3-methylbutanoyl)dihydrolipoyllysine. 3-Methyl-1-hydroxybutyl-ThPP + Enzyme N6-(lipoyl)lysine <=> [Dihydrolipoyllysine-residue (2-methylpropanoyl)transferase] S-(3-methylbutanoyl)dihydrolipoyllysine + Thiamin diphosphate (R07602, EC 1.2.4.4). Catalysed by 2-oxoisovalerate dehydrogenase E1 component subunit alpha: BCKDHA; 2-oxoisovalerate dehydrogenase E1 component subunit beta: BCKDHB.
Links Thiamin diphosphate + (S)-3-Methyl-2-oxopentanoic acid and 2-Methyl-1-hydroxybutyl-ThPP. (S)-3-Methyl-2-oxopentanoic acid + Thiamin diphosphate <=> 2-Methyl-1-hydroxybutyl-ThPP + CO2 (R07603, EC 1.2.4.4). Catalysed by 2-oxoisovalerate dehydrogenase E1 component subunit alpha: BCKDHA; 2-oxoisovalerate dehydrogenase E1 component subunit beta: BCKDHB.
Links 2-Methyl-1-hydroxybutyl-ThPP + Enzyme N6-(lipoyl)lysine and Thiamin diphosphate + [Dihydrolipoyllysine-residue (2-methylpropanoyl)transferase] S-(2-methylbutanoyl)dihydrolipoyllysine. 2-Methyl-1-hydroxybutyl-ThPP + Enzyme N6-(lipoyl)lysine <=> [Dihydrolipoyllysine-residue (2-methylpropanoyl)transferase] S-(2-methylbutanoyl)dihydrolipoyllysine + Thiamin diphosphate (R07604, EC 1.2.4.4). Catalysed by 2-oxoisovalerate dehydrogenase E1 component subunit alpha: BCKDHA; 2-oxoisovalerate dehydrogenase E1 component subunit beta: BCKDHB.
Thiamin diphosphate + 2-Oxoadipate => 4-Carboxy-1-hydroxybutyryl-ThPP. 2-Oxoadipate + Thiamin diphosphate <=> 4-Carboxy-1-hydroxybutyryl-ThPP + CO2 (R13166, EC 1.2.4.-). Catalysed by 2-oxoadipate dehydrogenase E1 component: DHTKD1 (121148112).
4-Carboxy-1-hydroxybutyryl-ThPP + Enzyme N6-(lipoyl)lysine <=> [Dihydrolipoyllysine-residue succinyltransferase] S-glutaryldihydrolipoyllysine + Thiamin diphosphate (R13167, EC 1.2.4.-). Catalysed by 2-oxoadipate dehydrogenase E1 component: DHTKD1.
[Dihydrolipoyllysine-residue succinyltransferase] S-glutaryldihydrolipoyllysine => Enzyme N6-(dihydrolipoyl)lysine + Glutaryl-CoA. Glutaryl-CoA + Enzyme N6-(dihydrolipoyl)lysine <=> CoA + [Dihydrolipoyllysine-residue succinyltransferase] S-glutaryldihydrolipoyllysine (R02571, EC 2.3.1.61). Catalysed by 2-oxoglutarate dehydrogenase E2 component (dihydrolipoamide succinyltransferase): DLST (121152965).
[Dihydrolipoyllysine-residue succinyltransferase] S-succinyldihydrolipoyllysine => Succinyl-CoA + Enzyme N6-(dihydrolipoyl)lysine. Succinyl-CoA + Enzyme N6-(dihydrolipoyl)lysine <=> CoA + [Dihydrolipoyllysine-residue succinyltransferase] S-succinyldihydrolipoyllysine (R02570, EC 2.3.1.61). Catalysed by 2-oxoglutarate dehydrogenase E2 component (dihydrolipoamide succinyltransferase): DLST.
(R)-Lipoate => Lipoyl-AMP. ATP + (R)-Lipoate <=> Diphosphate + Lipoyl-AMP (R07770, EC 6.3.1.20). Catalysed by medium-chain acyl-CoA ligase / lipoate-activating enzyme: 121152028.
Lipoyl-AMP => Enzyme N6-(lipoyl)lysine. Lipoyl-AMP + Lipoyl-carrier protein E2 <=> Enzyme N6-(lipoyl)lysine + AMP (R12450). Catalysed by lipoyltransferase 1: LIPT1.

This pathway is Lipoic acid metabolism - Ochotona curzoniae (black-lipped pika).
KEGG pathway ocz00785
Class: Metabolism > Metabolism of cofactors and vitamins

Modules complete in this genome
Glycine cleavage system (M00621)
Pyruvate oxidation, pyruvate => acetyl-CoA (M00307)
Lipoic acid biosynthesis, eukaryotes, octanoyl-ACP => dihydrolipoyl-H (M00882)
Lipoic acid biosynthesis, animals and bacteria, octanoyl-ACP => dihydrolipoyl-H => dihydrolipoyl-E2 (M00883)
